Lipid IV(A) biosynthesis in Pseudomonas viridiflava ICMP 13104

Class: Glycolipid biosynthesis. Proteins placed by automatic annotation (unreviewed entries).

Sub-pathway: lipid IV(A) from (3R)-3-hydroxytetradecanoyl-[acyl-carrier-protein] and UDP-N-acetyl-alpha-D-glucosamine
Step 1 of 6: acyl-[acyl-carrier-protein]--UDP-N-acetylglucosamine O-acyltransferase (EC 2.3.1.129). Genes: lpxA (AO067_23925, A0A0W0HRP1)
  a (3R)-hydroxyacyl-[ACP] + UDP-N-acetyl-alpha-D-glucosamine = a UDP-3-O-[(3R)-3-hydroxyacyl]-N-acetyl-alpha-D-glucosamine + holo-[ACP] [RHEA:67812]
Step 2 of 6: UDP-3-O-acyl-N-acetylglucosamine deacetylase (EC 3.5.1.108). Genes: lpxC (AO067_15365, A0A0W0HCK4)
  a UDP-3-O-[(3R)-3-hydroxyacyl]-N-acetyl-alpha-D-glucosamine + H2O = a UDP-3-O-[(3R)-3-hydroxyacyl]-alpha-D-glucosamine + acetate [RHEA:67816]
Step 4 of 6: UDP-2,3-diacylglucosamine diphosphatase (EC 3.6.1.54). Genes: lpxH (AO067_18315, A0A0W0I5I9)
  UDP-2-N,3-O-bis[(3R)-3-hydroxytetradecanoyl]-alpha-D-glucosamine + H2O = 2-N,3-O-bis[(3R)-3-hydroxytetradecanoyl]-alpha-D-glucosaminyl 1-phosphate + UMP + 2 H(+) [RHEA:25213]
Step 6 of 6: tetraacyldisaccharide 4'-kinase (EC 2.7.1.130). Genes: lpxK (AO067_17475, A0A0W0HKW7)
  a lipid A disaccharide + ATP = a lipid IVA + ADP + H(+) [RHEA:67840]
